Pathway: Ascorbate and aldarate metabolism - Clostridium saccharoperbutylacetonicum
KEGG pathway csr00053
Organism: Clostridium saccharoperbutylacetonicum (Prokaryotes > Bacteria > Clostridia > Clostridium)
Genes are placed on KEGG's reference pathway by orthology. The organism may not use every step.
Class: Metabolism > Carbohydrate metabolism

Ascorbate degradation, ascorbate => D-xylulose-5P (module M00550, partly present)
Step 1: Ascorbate => L-Ascorbate 6-phosphate. Protein N(pi)-phospho-L-histidine + Ascorbate <=> Protein histidine + L-Ascorbate 6-phosphate (R07671, EC 2.7.1.194). Catalysed by ascorbate PTS system EIIA or EIIAB component: Cspa_c43520; ascorbate PTS system EIIB component: Cspa_c43500; ascorbate PTS system EIIC component: ulaA (Cspa_c43510).
Step 2: L-Ascorbate 6-phosphate => 3-Dehydro-L-gulonate 6-phosphate. L-Ascorbate 6-phosphate + H2O <=> 3-Dehydro-L-gulonate 6-phosphate (R07677, EC 3.1.1.-). Catalysed by L-ascorbate 6-phosphate lactonase: ulaG (Cspa_c43530).
Step 3: 3-Dehydro-L-gulonate 6-phosphate => L-Xylulose 5-phosphate. Reaction R07125. No gene is listed for this step.
Step 4: L-Xylulose 5-phosphate => L-Ribulose 5-phosphate. L-Ribulose 5-phosphate <=> L-Xylulose 5-phosphate (R03244, EC 5.1.3.22). Catalysed by L-ribulose-5-phosphate 3-epimerase: ulaE (Cspa_c43470).
Step 5: L-Ribulose 5-phosphate <=> D-Xylulose 5-phosphate (R05850, EC 5.1.3.4). Catalysed by L-ribulose-5-phosphate 4-epimerase: araD (Cspa_c43480), ulaF1 (Cspa_c46920).

Further reactions
* UDP-glucose => UDP-glucuronate. UDP-glucose + H2O + 2 NAD+ <=> UDP-glucuronate + 2 NADH + 2 H+ (R00286, EC 1.1.1.22). Catalysed by UDPglucose 6-dehydrogenase: Cspa_c12030.
* D-Glucuronolactone <=> D-Glucarate. D-Glucuronolactone + NAD+ + 2 H2O <=> D-Glucarate + NADH + H+ (R02957, EC 1.2.1.3). Catalysed by aldehyde dehydrogenase (NAD+): Cspa_c29520, Cspa_c49650.
* 2,5-Dioxopentanoate <=> 2-Oxoglutarate. 2,5-Dioxopentanoate + NADP+ + H2O <=> 2-Oxoglutarate + NADPH + H+ (R00264, EC 1.2.1.3). Catalysed by aldehyde dehydrogenase (NAD+): Cspa_c29520, Cspa_c49650.

Compounds on the reference map, across all species
Pyruvate; 2-Oxoglutarate; UDP-glucose; Ascorbate; GDP-mannose; myo-Inositol; UDP-glucuronate; D-Glucuronate; D-Arabinose; D-Xylulose 5-phosphate; L-Arabinose; D-Galacturonate; 2,5-Dioxopentanoate; L-Arabinonate; D-Tagaturonate; UDP-D-galacturonate; 3-Dehydro-L-gulonate; D-Arabinono-1,4-lactone; 5-Dehydro-4-deoxy-D-glucarate; 2-Dehydro-3-deoxy-L-arabinonate; L-Gulonate; D-Glucarate; D-Arabinonate; D-Galactarate; L-Gulono-1,4-lactone; Monodehydroascorbate; L-Ribulose 5-phosphate; L-Arabinono-1,4-lactone; L-Galactono-1,4-lactone; 2-Hydroxy-3-oxopropanoate; Threonate; L-Galactose; GDP-L-galactose; D-Glucuronolactone; beta-D-Glucuronoside; 3-Dehydro-L-threonate; L-xylo-Hexulonolactone; L-Xylulose 5-phosphate; 2-Dehydro-3-deoxy-D-xylonate; 2-Dehydro-3-deoxy-D-glucarate; 1-Phospho-alpha-D-galacturonate; (4R,5S)-4,5,6-Trihydroxy-2,3-dioxohexanoate; D-Glucuronate 1-phosphate; L-Xylonate; L-Lyxonate; Dehydroascorbate; Dehydro-D-arabinono-1,4-lactone; 3-Dehydro-L-gulonate 6-phosphate; L-Gulose; L-Gulose 1-phosphate; GDP-L-gulose; beta-L-Galactose 1-phosphate; L-Galactonate; L-Ascorbate 6-phosphate; D-Galactaro-1,5-lactone; D-Galactaro-1,4-lactone; L-Galactono-1,5-lactone

Related pathways
* Citrate cycle (TCA cycle); Pentose and glucuronate interconversions; Fructose and mannose metabolism; Amino sugar and nucleotide sugar metabolism; Glyoxylate and dicarboxylate metabolism
